Organism: Spiroplasma chrysopicola DF-1, genome GCF_000400935.1 (Mycoplasmota); 1 of 2 orthologous groups of one pathway present.

- AsnA, Asparagine synthetase A (COG2502; EC 6.3.1.1): SCHRY_RS00115 (WP_016338436.1, 334 aa)
  L-aspartate + NH4(+) + ATP = L-asparagine + AMP + diphosphate + H(+)
Not found in this genome: AsnB (COG0367)

Pathway or system: Asparagine biosynthesis.
